A KEGG organism pathway
Organism: Leptonychotes weddellii (Weddell seal) (Eukaryotes > Animals > Mammals > Carnivora)
Derived from the reference map by orthology, which does not show that the pathway is active here.

Reactions
Phenylpyruvate <=> L-Phenylalanine. L-Phenylalanine + 2-Oxoglutarate <=> Phenylpyruvate + L-Glutamate (R00694, EC 2.6.1.1, 2.6.1.5). Catalysed by tyrosine aminotransferase: TAT (102725630); aspartate aminotransferase, cytoplasmic: GOT1L1 (102730161), GOT1 (102739286); aspartate aminotransferase, mitochondrial: GOT2 (102749648).
3-(4-Hydroxyphenyl)pyruvate <=> L-Tyrosine. L-Tyrosine + 2-Oxoglutarate <=> 3-(4-Hydroxyphenyl)pyruvate + L-Glutamate (R00734, EC 2.6.1.1, 2.6.1.5). Catalysed by tyrosine aminotransferase: TAT; aspartate aminotransferase, cytoplasmic: GOT1L1, GOT1; aspartate aminotransferase, mitochondrial: GOT2.
L-Phenylalanine => Phenylpyruvate. L-Phenylalanine + H2O + Oxygen <=> Phenylpyruvate + Ammonia + Hydrogen peroxide (R00689, EC 1.4.3.2). Catalysed by L-amino-acid oxidase: 102726268, 102739706.
L-Phenylalanine => L-Tyrosine. Tetrahydrobiopterin + L-Phenylalanine + Oxygen <=> Dihydrobiopterin + L-Tyrosine + H2O (R01795, EC 1.14.16.1). Catalysed by phenylalanine-4-hydroxylase: PAH (102749217).
L-Tyrosine => 3-(4-Hydroxyphenyl)pyruvate. L-Tyrosine + H2O + Oxygen <=> 3-(4-Hydroxyphenyl)pyruvate + Ammonia + Hydrogen peroxide (R00729, EC 1.4.3.2). Catalysed by L-amino-acid oxidase: 102726268, 102739706.

The pathway described above: Phenylalanine, tyrosine and tryptophan biosynthesis - Leptonychotes weddellii (Weddell seal)
KEGG pathway lww00400
Class: Metabolism > Amino acid metabolism
